Nucleotide excision repair - Amycolatopsis sp. YIM 10
KEGG pathway amyy03420
Organism: Amycolatopsis sp. YIM 10 (Prokaryotes > Bacteria > Actinomycetota > Amycolatopsis)
Derived from the reference map by orthology, which does not show that the pathway is active here.
Class: Genetic Information Processing > Replication and repair

Nucleotide excision repair (NER) is a mechanism to recognize and repair bulky DNA damage caused by compounds, environmental carcinogens, and exposure to UV-light. In humans hereditary defects in the NER pathway are linked to at least three diseases: xeroderma pigmentosum (XP), Cockayne syndrome (CS), and trichothiodystrophy (TTD). The repair of damaged DNA involves at least 30 polypeptides within two different sub-pathways of NER known as transcription-coupled repair (TCR-NER) and global genome repair (GGR-NER). TCR refers to the expedited repair of lesions located in the actively transcribed strand of genes by RNA polymerase II (RNAP II). In GGR-NER the first step of damage recognition involves XPC-hHR23B complex together with XPE complex (in prokaryotes, uvrAB complex). The following steps of GGR-NER and TCR-NER are similar.

Genes
- mfd (YIM_04770): Transcription-repair-coupling factor [K03723; EC 5.6.2.4]
- uvrA6 (YIM_31660): UvrABC system protein A [K03701]
- uvrB (YIM_31895): UvrABC system protein B [K03702]
- uvrC (YIM_17955): UvrABC system protein C [K03703]
- pcrA (YIM_42095): ATP-dependent DNA helicase PcrA [K03657; EC 5.6.2.4]
- uvrD2 (YIM_43640): ATP-dependent DNA helicase UvrD1 [K03657; EC 5.6.2.4]
- uvrD1 (YIM_06670): ATP-dependent DNA helicase UvrD2 [K03657; EC 5.6.2.4]
- yjcD2 (YIM_37090): Putative ATP-dependent DNA helicase YjcD [K03657; EC 5.6.2.4]
- polA3 (YIM_32060): DNA polymerase I [K02335; EC 2.7.7.7]
- ligA1 (YIM_09575): DNA ligase [K01972; EC 6.5.1.2]
- ligA2 (YIM_21010): DNA ligase [K01972; EC 6.5.1.2]
- YIM_03445: Type III restriction enzyme, res subunit [K10843; EC 5.6.2.4]

Related pathways
- RNA polymerase
